Organism: Oryza sativa Japonica Group
Source: MapMan bin assignment (MapMan store resource 541)

Genes assigned to this bin (3):
- LOC4330888 (heat shock 70 kDa protein, mitochondrial)
- LOC4331379 (heat shock 70 kDa protein, mitochondrial)
- LOC9270165 (heat shock 70 kDa protein, mitochondrial)

MapMan bin: Coenzyme metabolism > iron-sulfur cluster assembly machinery > mitochondrial ISC system > transfer phase > chaperone (HSCA)
Identifier: 7.11.2.2.5
Parent bin: Coenzyme metabolism > iron-sulfur cluster assembly machinery > mitochondrial ISC system > transfer phase
